Organism: Eucalyptus grandis
Source: MapMan bin assignment (MapMan 3, Phytozome 201)

Genes assigned to this bin (6):
LOC104421368, LOC104435591, LOC104436916, LOC104442258, LOC104444384, XM_030640748.1

MapMan bin: RNA > regulation of transcription > C2C2(Zn) YABBY family
Identifier: 27.3.10
Parent bin: RNA > regulation of transcription
